Sphingolipid metabolism - Osmia bicornis bicornis (red mason bee)
KEGG pathway obb00600
Organism: Osmia bicornis bicornis (red mason bee) (Eukaryotes > Animals > Insects > Hymenoptera)
Derived from the reference map by orthology, which does not show that the pathway is active here.
Class: Metabolism > Lipid metabolism

[Sphingosine biosynthesis (module M00099, complete in this genome)]
1. Palmitoyl-CoA => 3-Dehydrosphinganine. Palmitoyl-CoA + L-Serine <=> 3-Dehydrosphinganine + CoA + CO2 (R01281, EC 2.3.1.50). Catalysed by serine palmitoyltransferase: Spt-I (114874927), lace (114875407).
2. 3-Dehydrosphinganine => Sphinganine. Sphinganine + NADP+ <=> 3-Dehydrosphinganine + NADPH + H+ (R02978, EC 1.1.1.102). Catalysed by 3-dehydrosphinganine reductase: Kdsr (114873989).
3. Sphinganine => Dihydroceramide. Acyl-CoA + Sphinganine <=> CoA + Dihydroceramide (R06517, EC 2.3.1.291). Catalysed by sphingoid base N-palmitoyltransferase: schlank (114878598).
4. Dihydroceramide => N-Acylsphingosine. Dihydroceramide + 2 Ferrocytochrome b5 + Oxygen + 2 H+ <=> N-Acylsphingosine + 2 Ferricytochrome b5 + 2 H2O (R06519, EC 1.14.19.17). Catalysed by sphingolipid 4-desaturase/C4-monooxygenase: ifc (114875777).
5. N-Acylsphingosine => Sphingosine. N-Acylsphingosine + H2O <=> Fatty acid + Sphingosine (R01494, EC 3.5.1.23). Catalysed by alkaline ceramidase: bwa (114873631); neutral ceramidase: CDase (114877963).

[Further reactions]
- Dihydroceramide => Sphinganine. Dihydroceramide + H2O <=> Fatty acid + Sphinganine (R06518, EC 3.5.1.23). Catalysed by neutral ceramidase: CDase.
- Phytoceramide => Phytosphingosine. Phytoceramide + H2O <=> Fatty acid + Phytosphingosine (R06528, EC 3.5.1.23). Catalysed by neutral ceramidase: CDase.
- N-Acylsphingosine <=> Sphingomyelin. N-Acylsphingosine + Phosphatidylcholine <=> Sphingomyelin + 1,2-Diacyl-sn-glycerol (R08969, EC 2.7.8.27). Catalysed by sphingomyelin synthase / ceramide phosphoethanolamine synthase / phosphatidylethanolamine phospholipase C: 114877365.
- N-Acylsphingosine => Ceramide phosphoethanolamine. Phosphatidylethanolamine + N-Acylsphingosine <=> Ceramide phosphoethanolamine + 1,2-Diacyl-sn-glycerol (R13541, EC 2.7.8.48). Catalysed by sphingomyelin synthase / ceramide phosphoethanolamine synthase / phosphatidylethanolamine phospholipase C: 114877365.
- Sphingosine => N-Acylsphingosine. Acyl-CoA + Sphingosine <=> CoA + N-Acylsphingosine (R01496, EC 2.3.1.291). Catalysed by sphingoid base N-palmitoyltransferase: schlank.

[Modules complete in this genome]
- Sphingosine biosynthesis (M00099)
- Sphingosine degradation (M00100)
- Ceramide biosynthesis (M00094)
